Organism: Microbacterium trichothecenolyticum. Proteins placed by automatic annotation (unreviewed entries).

Member: 3-hydroxyisobutyrate dehydrogenase (EC 1.1.1.31). Genes: mmsB (RS82_02400, A0A0M2HAU3)
  3-hydroxy-2-methylpropanoate + NAD(+) = 2-methyl-3-oxopropanoate + NADH + H(+) [RHEA:17681]

Pathway: L-valine degradation (amino-acid degradation) in Microbacterium trichothecenolyticum.
